A KEGG organism pathway
Organism: Pseudomonas hefeiensis (Prokaryotes > Bacteria > other Gammaproteobacteria > Pseudomonas)
Genes are placed on KEGG's reference pathway by orthology. The organism may not use every step.

Reaction sequence 1:
1. Malonyl-[acyl-carrier protein] => Malonyl-[acp] methyl ester. S-Adenosyl-L-methionine + Malonyl-[acyl-carrier protein] <=> S-Adenosyl-L-homocysteine + Malonyl-[acp] methyl ester (R09543, EC 2.1.1.197). Catalysed by malonyl-CoA O-methyltransferase: bioC (PSH57_26415).
2. Malonyl-[acp] methyl ester => 3-Ketoglutaryl-[acp] methyl ester. Malonyl-[acp] methyl ester + Malonyl-[acyl-carrier protein] <=> 3-Ketoglutaryl-[acp] methyl ester + CO2 + Acyl-carrier protein (R10115, EC 2.3.1.179, 2.3.1.41). Catalysed by 3-oxoacyl-[acyl-carrier-protein] synthase I: PSH57_02340, fabB (PSH57_07695), PSH57_14690; 3-oxoacyl-[acyl-carrier-protein] synthase II: PSH57_02325, fabF (PSH57_08065), fabF (PSH57_11715).
3. 3-Ketoglutaryl-[acp] methyl ester => 3-Hydroxyglutaryl-[acp] methyl ester. 3-Ketoglutaryl-[acp] methyl ester + NADPH + H+ <=> 3-Hydroxyglutaryl-[acp] methyl ester + NADP+ (R10116, EC 1.1.1.100). Catalysed by 3-oxoacyl-[acyl-carrier protein] reductase: PSH57_01440, fabG (PSH57_02330), PSH57_06300, fabG (PSH57_08055), PSH57_08430, PSH57_11020, PSH57_12845, PSH57_14615, PSH57_25340.
4. 3-Hydroxyglutaryl-[acp] methyl ester => Enoylglutaryl-[acp] methyl ester. 3-Hydroxyglutaryl-[acp] methyl ester <=> Enoylglutaryl-[acp] methyl ester + H2O (R10117, EC 4.2.1.59). Catalysed by 3-hydroxyacyl-[acyl-carrier-protein] dehydratase: fabZ (PSH57_23065).
5. Enoylglutaryl-[acp] methyl ester => Glutaryl-[acp] methyl ester. Enoylglutaryl-[acp] methyl ester + NADPH + H+ <=> Glutaryl-[acp] methyl ester + NADP+ (R10118, EC 1.3.1.10). Catalysed by enoyl-[acyl-carrier protein] reductase I: fabI (PSH57_13205).
6. Glutaryl-[acp] methyl ester => 3-Ketopimeloyl-[acp] methyl ester. Glutaryl-[acp] methyl ester + Malonyl-[acyl-carrier protein] <=> 3-Ketopimeloyl-[acp] methyl ester + CO2 + Acyl-carrier protein (R10119, EC 2.3.1.179, 2.3.1.41). Catalysed by 3-oxoacyl-[acyl-carrier-protein] synthase I: PSH57_02340, fabB, PSH57_14690; 3-oxoacyl-[acyl-carrier-protein] synthase II: PSH57_02325, fabF.
7. 3-Ketopimeloyl-[acp] methyl ester => 3-Hydroxypimeloyl-[acp] methyl ester. 3-Ketopimeloyl-[acp] methyl ester + NADPH + H+ <=> 3-Hydroxypimeloyl-[acp] methyl ester + NADP+ (R10120, EC 1.1.1.100). Catalysed by 3-oxoacyl-[acyl-carrier protein] reductase: PSH57_01440, fabG, PSH57_06300, PSH57_08430, PSH57_11020, PSH57_12845, PSH57_14615, PSH57_25340.
8. 3-Hydroxypimeloyl-[acp] methyl ester => Enoylpimeloyl-[acp] methyl ester. 3-Hydroxypimeloyl-[acp] methyl ester <=> Enoylpimeloyl-[acp] methyl ester + H2O (R10121, EC 4.2.1.59). Catalysed by 3-hydroxyacyl-[acyl-carrier-protein] dehydratase: fabZ.
9. Enoylpimeloyl-[acp] methyl ester => Pimeloyl-[acyl-carrier protein] methyl ester. Enoylpimeloyl-[acp] methyl ester + NADPH + H+ <=> Pimeloyl-[acyl-carrier protein] methyl ester + NADP+ (R10122, EC 1.3.1.10). Catalysed by enoyl-[acyl-carrier protein] reductase I: fabI.
10. Pimeloyl-[acyl-carrier protein] methyl ester => Pimeloyl-[acyl-carrier protein]. Pimeloyl-[acyl-carrier protein] methyl ester + H2O <=> Pimeloyl-[acyl-carrier protein] + Methanol (R09725, EC 3.1.1.85). Catalysed by pimeloyl-[acyl-carrier protein] methyl ester esterase: PSH57_26420.

Reaction sequence 2:
1. Pimeloyl-[acyl-carrier protein] => 8-Amino-7-oxononanoate. Pimeloyl-[acyl-carrier protein] + L-Alanine <=> 8-Amino-7-oxononanoate + Acyl-carrier protein + CO2 (R10124, EC 2.3.1.47). Catalysed by 8-amino-7-oxononanoate synthase: bioF (PSH57_26425).
2. New starting compound: Pimeloyl-CoA => 8-Amino-7-oxononanoate. Pimeloyl-CoA + L-Alanine <=> 8-Amino-7-oxononanoate + CoA + CO2 (R03210, EC 2.3.1.47). Catalysed by 8-amino-7-oxononanoate synthase: bioF.
3. 8-Amino-7-oxononanoate => 7,8-Diaminononanoate. S-Adenosyl-L-methionine + 8-Amino-7-oxononanoate <=> S-Adenosyl-4-methylthio-2-oxobutanoate + 7,8-Diaminononanoate (R03231, EC 2.6.1.62). Catalysed by adenosylmethionine---8-amino-7-oxononanoate aminotransferase: PSH57_26945.
4. 7,8-Diaminononanoate => Dethiobiotin. ATP + 7,8-Diaminononanoate + CO2 <=> ADP + Orthophosphate + Dethiobiotin (R03182, EC 6.3.3.3). Catalysed by dethiobiotin synthetase: bioD (PSH57_26410).
5. Dethiobiotin => Biotin. Dethiobiotin + Sulfur donor + 2 S-Adenosyl-L-methionine + 2 e- + 2 H+ <=> Biotin + 2 L-Methionine + 2 5'-Deoxyadenosine (R01078, EC 2.8.1.6). Catalysed by biotin synthase: bioB (PSH57_26430).

Further reactions:
  8-Amino-7-(carboxyamino)nonanoate => Dethiobiotin. 8-Amino-7-(carboxyamino)nonanoate + ATP <=> Dethiobiotin + ADP + Orthophosphate (R12934, EC 6.3.3.3). Catalysed by dethiobiotin synthetase: bioD.
  Biotin => Biotinyl-5'-AMP. ATP + Biotin <=> Diphosphate + Biotinyl-5'-AMP (R01074, EC 6.3.4.15). Catalysed by BirA family transcriptional regulator, biotin operon repressor / biotin---[acetyl-CoA-carboxylase] ligase: birA (PSH57_26025).
  Biotinyl-5'-AMP => Holo-[carboxylase]. Biotinyl-5'-AMP + Apo-[carboxylase] <=> AMP + Holo-[carboxylase] (R05145, EC 6.3.4.15). Catalysed by BirA family transcriptional regulator, biotin operon repressor / biotin---[acetyl-CoA-carboxylase] ligase: birA.

This pathway is Biotin metabolism - Pseudomonas hefeiensis.
KEGG pathway phef00780
Class: Metabolism > Metabolism of cofactors and vitamins

Biotin (vitamin H or vitamin B7) is the essential cofactor of biotin-dependent carboxylases, such as pyruvate carboxylase and acetyl-CoA carboxylase. Mammals cannot synthesize biotin, while in bacteria, fungi, and plants it is synthesized from pimelate thioester through different pathways. In E. coli and many organisms, pimelate thioester is derived from malonyl-ACP. The pathway starts with the methylation to malonyl-ACP methyl ester, followed by the fatty acid chain elongation cycle to form pimeloyl-ACP methyl ester, which is then demethylated to form pimeloyl-ACP. Pimeloyl-ACP is converted to biotin through the final four steps in the biotin bicyclic ring assembly, which are conserved among biotin-producing organisms. In B. subtilis, biotin is derived from pimeloyl-ACP formed by oxidative cleavage of long-chain acyl-ACPs. Some bacteria synthesize biotin from pimeloyl-CoA derived from pimelate. Biotin is covalently attached to biotin-dependent carboxylase by biotin protein ligase, also known as holocarboxylase synthase in mammals, to form an active holocarboxylase. After degradation of the biotinylated carboxylase into biocytin, it is further degraded by biotinidase to release free biotin, which is recycled in holocarboxylase synthesis. Biotin is catabolized by beta-oxidation of the valeric acid side chain or oxidation of sulfur in the heterocyclic ring.

Modules complete in this genome:
  Biotin biosynthesis, pimeloyl-ACP/CoA => biotin (M00123)
  Pimeloyl-ACP biosynthesis, BioC-BioH pathway, malonyl-ACP => pimeloyl-ACP (M00572)
